AGORA2 Intestinimonas butyriciproducens ERR1022450: Folate metabolism
Organism: Intestinimonas butyriciproducens ERR1022450
9 reactions and 8 genes.
Reactions are grouped by the subsystem they have in other AGORA2 strains.

reaction | equation | compartment | EC | gene rule | PMID
4-amino-4-deoxychorismate synthase | chorismate + L-glutamine -> 4-amino-4-deoxychorismate + L-glutamate | cytoplasm | 2.6.1.85 | ERR1022450.contigs.RAST.CDS.3656 | -
alkaline phosphatase (Dihydroneopterin) | 7,8-dihydroneopterin 3-triphosphate(4-) + 3 H2O -> Dihydroneopterin + 2 H+ + 3 phosphate | cytoplasm | 3.1.3.1 | ERR1022450.contigs.RAST.CDS.724 | -
dihydrofolate reductase | 7,8-Dihydrofolate + NADP+ <-> Folate + NADPH | cytoplasm | 1.5.1.3 | ERR1022450.contigs.RAST.CDS.1678 or ERR1022450.contigs.RAST.CDS.527 | -
Dihydrofolate Reductase | 7,8-Dihydrofolate + H+ + NADPH <-> NADP+ + 5,6,7,8-Tetrahydrofolate | cytoplasm | 1.5.1.3 | ERR1022450.contigs.RAST.CDS.527 or ERR1022450.contigs.RAST.CDS.1678 | -
Formate-Tetrahydrofolate Ligase | ATP + Formate + 5,6,7,8-Tetrahydrofolate -> 10-Formyltetrahydrofolate + ADP + phosphate | cytoplasm | 6.3.2.17 | ERR1022450.contigs.RAST.CDS.790 | -
Methenyltetrahydrofolate Cyclohydrolase | H2O + 5,10-Methenyltetrahydrofolate <-> 10-Formyltetrahydrofolate + H+ | cytoplasm | 3.5.4.9 | ERR1022450.contigs.RAST.CDS.790 or (ERR1022450.contigs.RAST.CDS.3370 and ERR1022450.contigs.RAST.CDS.3370) | -
5-Formethyltetrahydrofolate Cyclo-Ligase | 5-formyltetrahydrofolate(2-) + ATP -> ADP + 5,10-Methenyltetrahydrofolate + phosphate | cytoplasm | 6.3.3.2 | ERR1022450.contigs.RAST.CDS.410 | -
Methylenetetrahydrofolate Dehydrogenase (NADP) | 5,10-Methylenetetrahydrofolate + NADP+ <-> 5,10-Methenyltetrahydrofolate + NADPH | cytoplasm | 1.5.1.5 | ERR1022450.contigs.RAST.CDS.3370 and ERR1022450.contigs.RAST.CDS.3370 | -
methylenetetrahydrofolate reductase NADPH2 | 5-Methyltetrahydrofolate + NADP+ <-> 2 H+ + 5,10-Methylenetetrahydrofolate + NADPH | cytoplasm | 1.5.1.20 | ERR1022450.contigs.RAST.CDS.2183 | -